Pathway: Sulfur relay system - Oceanobacillus jeddahense
KEGG pathway ojd04122
Organism: Oceanobacillus jeddahense (Prokaryotes > Bacteria > Bacilli > Oceanobacillus)
Projected from a reference pathway through KEGG orthologs, so not all of it need apply to this organism.
Only part of this genome's gene assignments is listed here.
Class: Genetic Information Processing > Folding, sorting and degradation

Interactions and regulation (reference wiring, genes placed by orthology):
  Key: -> activation, -| inhibition, => induced expression, =| repressed expression, --- binding, -+- dissociation, ..> indirect effect, -/- lost interaction, ... state change.
  NP439_12300 [iscS]/NP439_17040 [iscS] -> NP439_05155 [TST]
  NP439_12300 [iscS]/NP439_17040 [iscS] -> thiI
  thiI --- NP439_02435 [thiF]
  thiS -> NP439_02435 [thiF]

Genes:
  mnmA (NP439_12305): tRNA 2-thiouridine(34) synthase MnmA [K00566; EC 2.8.1.13]
  NP439_05155: sulfurtransferase [K01011; EC 2.8.1.1, 2.8.1.2]
  NP439_02435: ThiF family adenylyltransferase [K03148; EC 2.7.7.73]
  thiI (NP439_17035): tRNA 4-thiouridine(8) synthase ThiI [K03151; EC 2.8.1.4]
  thiS (NP439_02425): sulfur carrier protein [K03154]
  NP439_12300: cysteine desulfurase [K04487; EC 2.8.1.7]
  NP439_17040: cysteine desulfurase [K04487; EC 2.8.1.7]
